Phytoene biosynthesis in Prauserella rugosa

Class: Carotenoid biosynthesis. Proteins placed by automatic annotation (unreviewed entries).

Other members. Genes: JD82_02016 (A0A660CCP7)
